# Inositol phosphate metabolism - Desulfococcus multivorans
KEGG pathway dml00562
Organism: Desulfococcus multivorans (Prokaryotes > Bacteria > Thermodesulfobacteriota > Desulfococcus)
Derived from the reference map by orthology, which does not show that the pathway is active here.
Class: Metabolism > Carbohydrate metabolism

Reactions
- 1D-myo-Inositol 1,3,4-trisphosphate => D-myo-Inositol 3,4-bisphosphate. 1D-myo-Inositol 1,3,4-trisphosphate + H2O <=> D-myo-Inositol 3,4-bisphosphate + Orthophosphate (R03427, EC 3.1.3.57). Catalysed by 3'(2'), 5'-bisphosphate nucleotidase / inositol polyphosphate 1-phosphatase: Dmul_17380.
- 1D-myo-Inositol 3-phosphate => myo-Inositol. 1D-myo-Inositol 3-phosphate + H2O <=> myo-Inositol + Orthophosphate (R01187, EC 3.1.3.25). Catalysed by myo-inositol-1(or 4)-monophosphatase: suhB (Dmul_11030).
- Inositol 1-phosphate => myo-Inositol. Inositol 1-phosphate + H2O <=> myo-Inositol + Orthophosphate (R01185, EC 3.1.3.25). Catalysed by myo-inositol-1(or 4)-monophosphatase: suhB.
- Glycerone phosphate => D-Glyceraldehyde 3-phosphate. D-Glyceraldehyde 3-phosphate <=> Glycerone phosphate (R01015, EC 5.3.1.1). Catalysed by triosephosphate isomerase (TIM): tpiA (Dmul_10370).
- 1D-myo-Inositol 1,4-bisphosphate => myo-Inositol 4-phosphate. 1D-myo-Inositol 1,4-bisphosphate + H2O <=> myo-Inositol 4-phosphate + Orthophosphate (R03393, EC 3.1.3.57). Catalysed by 3'(2'), 5'-bisphosphate nucleotidase / inositol polyphosphate 1-phosphatase: Dmul_17380.
- myo-Inositol 4-phosphate => myo-Inositol. myo-Inositol 4-phosphate + H2O <=> myo-Inositol + Orthophosphate (R01186, EC 3.1.3.25). Catalysed by myo-inositol-1(or 4)-monophosphatase: suhB.

Compounds on the reference map, across all species
Acetyl-CoA; D-Glucose 6-phosphate; Glycerone phosphate; D-Glyceraldehyde 3-phosphate; myo-Inositol; D-Glucuronate; 3-Oxopropanoate; D-Tagaturonate; 1,2-Diacyl-sn-glycerol; 2,4,6/3,5-Pentahydroxycyclohexanone; Inositol 1-phosphate; 1-Phosphatidyl-D-myo-inositol; Phytic acid; 1D-myo-Inositol 1,4-bisphosphate; 1D-myo-Inositol 1,3,4-trisphosphate; D-myo-Inositol 1,4,5-trisphosphate; 1D-myo-Inositol 1,3,4,5-tetrakisphosphate; 1-Phosphatidyl-1D-myo-inositol 4-phosphate; 1D-myo-Inositol 1,3,4,5,6-pentakisphosphate; myo-Inositol 4-phosphate; D-Bornesitol; L-Bornesitol; 1D-myo-Inositol 3-phosphate; D-myo-Inositol 1,3-bisphosphate; D-myo-Inositol 3,4-bisphosphate; 3D-3,5/4-Trihydroxycyclohexane-1,2-dione; 1D-myo-Inositol 1,3,4,6-tetrakisphosphate; 1D-myo-Inositol 3,4,5,6-tetrakisphosphate; 1-Phosphatidyl-1D-myo-inositol 3-phosphate; D-myo-Inositol 1,2,4,5,6-pentakisphosphate; Inositol 1,2,3,5,6-pentakisphosphate; 1-Phosphatidyl-D-myo-inositol 4,5-bisphosphate; Phosphatidylinositol-3,4,5-trisphosphate; scyllo-Inositol; 2-Deoxy-5-keto-D-gluconic acid; 2-Deoxy-5-keto-D-gluconic acid 6-phosphate; 1-Diphosinositol pentakisphosphate; 5-PP-InsP5; 1-Phosphatidyl-1D-myo-inositol 3,4-bisphosphate; 1D-myo-Inositol 1,4,5,6-tetrakisphosphate; 1-Phosphatidyl-1D-myo-inositol 3,5-bisphosphate; 1-Phosphatidyl-1D-myo-inositol 5-phosphate; 5-Deoxy-D-glucuronate; CDP-1L-myo-inositol; Bis(1L-myo-inositol)-3,1'-phosphate 1-phosphate; 1D-chiro-Inositol; 1-Keto-D-chiro-inositol; 1D-myo-Inositol 1,5-bis(diphosphate) 2,3,4,6-tetrakisphosphate; 3-Dehydro-scyllo-inosose; 5-Dehydro-L-gluconate

Related pathways
- Glycolysis / Gluconeogenesis; Citrate cycle (TCA cycle); Pentose and glucuronate interconversions; Glycerophospholipid metabolism
